CTP biosynthesis via de novo pathway in Fluoribacter dumoffii

Class: Pyrimidine metabolism. Proteins placed by automatic annotation (unreviewed entries).

Sub-pathway: UDP from UMP (UMPK route)
Step 1 of 1: UMP kinase (EC 2.7.4.22). Genes: pyrH (NCTC11370_01568, A0A377GAI1)
  UMP + ATP = UDP + ADP [RHEA:24400]

Sub-pathway: CTP from UDP
Step 2 of 2: CTP synthase (glutamine hydrolyzing) (EC 6.3.4.2). Genes: pyrG (NCTC11370_01079, A0A377G9F5)
  UTP + L-glutamine + ATP + H2O = CTP + L-glutamate + ADP + phosphate + 2 H(+) [RHEA:26426]
  L-glutamine + H2O = L-glutamate + NH4(+) [RHEA:15889]
  UTP + NH4(+) + ATP = CTP + ADP + phosphate + 2 H(+) [RHEA:16597]
